Organism: Mariniflexile fucanivorans. Proteins placed by automatic annotation (unreviewed entries).

Sub-pathway: (S)-3-hydroxy-3-methylglutaryl-CoA from (R)-mevalonate
Step 1 of 1: hydroxymethylglutaryl-CoA reductase (EC 1.1.1.88). Genes: EV196_10415 (A0A4R1RIQ1)
  (R)-mevalonate + 2 NAD(+) + CoA = (3S)-3-hydroxy-3-methylglutaryl-CoA + 2 NADH + 2 H(+) [RHEA:14833]

Pathway: (R)-mevalonate degradation (metabolic intermediate metabolism) in Mariniflexile fucanivorans.
